Fatty acid biosynthesis in unclassified Lachnospiraceae (metagenomic species pangenome msp_0548)
Subsystem of Gut microbiome atlas model msp_0548, a genome-scale metabolic model of unclassified Lachnospiraceae (metagenomic species pangenome msp_0548). It holds 46 reactions.
The model file names no subsystems; reactions are grouped by the subsystem or pathway that their identifiers have in BiGG, VMH, KEGG or MetaCyc, so a group may be only a fragment of its pathway.

- ATP + Acetyl-CoA + H2CO3 <=> ADP + Phosphate + H+ + Malonyl-CoA in the cytosol. Acetyl-CoA:carbon-dioxide ligase (ADP-forming) (EC 6.4.1.2), no gene assigned.
- Malonyl-CoA + ACP <=> CoA + Malonyl-acyl-carrierprotein- in the cytosol. malonyl-ACP:[acyl-carrier-protein] transferase (EC 2.3.1.0, 2.3.1.39, 2.3.1.85, 2.3.1.86), no gene assigned.
- H+ + Octanoyl-ACP + Malonyl-acyl-carrierprotein- => CO2 + 3-oxodecanoyl-acp + ACP in the cytosol. Octanoyl-[acyl-carrier protein]:malonyl-[acyl-carrier-protein] (EC 2.3.1.41, 2.3.1.85, 2.3.1.86, 2.3.1.179, 2.3.1.180), no gene assigned.
- NADPH + H+ + 3-oxodecanoyl-acp => NADP + (R)-3-Hydroxydecanoyl-[acyl-carrier protein] in the cytosol. (3R)-3-Hydroxydecanoyl-[acyl-carrier-protein]:NADP+ oxidoreductase (EC 1.1.1.100, 2.3.1.85, 2.3.1.86), no gene assigned.
- (R)-3-Hydroxydecanoyl-[acyl-carrier protein] <=> H2O + (2E)-Decenoyl-[acp] in the cytosol. (3R)-3-Hydroxybutanoyl-[acyl-carrier-protein] hydro-lyase (EC 2.3.1.85, 2.3.1.86, 4.2.1.58, 4.2.1.60, 4.2.1.61), no gene assigned.
- NADH + H+ + (2E)-Decenoyl-[acp] => NAD + Decanoyl-ACP in the cytosol. Decanoyl-[acyl-carrier protein]:malonyl-CoA (EC 1.3.1.9, 2.3.1.86), no gene assigned.
- H+ + Decanoyl-ACP + Malonyl-acyl-carrierprotein- => CO2 + 3-oxododecanoyl-acp + ACP in the cytosol. Decanoyl-[acyl-carrier protein]:malonyl-[acyl-carrier-protein] (EC 2.3.1.41, 2.3.1.85, 2.3.1.86, 2.3.1.179, 2.3.1.180), no gene assigned.
- NADPH + H+ + 3-oxododecanoyl-acp => NADP + D-3-Hydroxydodecanoyl-[acp] in the cytosol. (3R)-3-Hydroxydodecanoyl-[acyl-carrier-protein]:NADP+ oxidoreductase (EC 1.1.1.100, 2.3.1.85, 2.3.1.86), no gene assigned.
- D-3-Hydroxydodecanoyl-[acp] <=> H2O + (2E)-Dodecenoyl-[acp] in the cytosol. (3R)-3-Hydroxybutanoyl-[acyl-carrier-protein] hydro-lyase (EC 2.3.1.85, 2.3.1.86, 4.2.1.58, 4.2.1.60, 4.2.1.61), no gene assigned.
- NADH + H+ + (2E)-Dodecenoyl-[acp] => NAD + Dodecanoyl-ACP in the cytosol. Dodecanoyl-[acyl-carrier protein]:malonyl-CoA (EC 1.3.1.9, 2.3.1.86), no gene assigned.
- H+ + Dodecanoyl-ACP + Malonyl-acyl-carrierprotein- => CO2 + 3-oxotetradecanoyl-acp + ACP in the cytosol. dodecanoyl-[acyl-carrier-protein]:malonyl-[acyl-carrier-protein] (EC 2.3.1.41, 2.3.1.85, 2.3.1.86, 2.3.1.179, 2.3.1.180), no gene assigned.
- NADPH + H+ + 3-oxotetradecanoyl-acp => NADP + HMA in the cytosol. (3R)-3-Hydroxytetradecanoyl-[acyl-carrier-protein]:NADP+ (EC 1.1.1.100, 2.3.1.85, 2.3.1.86), no gene assigned.
- HMA <=> H2O + (2E)-Tetradecenoyl-[acp] in the cytosol. (3R)-3-Hydroxypalmitoyl-[acyl-carrier-protein] hydro-lyase (EC 2.3.1.85, 2.3.1.86, 4.2.1.61), no gene assigned.
- NADH + H+ + (2E)-Tetradecenoyl-[acp] => NAD + Myristoyl-ACP in the cytosol. Tetradecanoyl-[acyl-carrier protein]:malonyl-CoA (EC 1.3.1.9, 2.3.1.86), no gene assigned.
- H+ + Myristoyl-ACP + Malonyl-acyl-carrierprotein- => CO2 + 3-oxohexadecanoyl-acp + ACP in the cytosol. Tetradecanoyl-[acyl-carrier protein]:malonyl-[acyl-carrier-protein] (EC 2.3.1.41, 2.3.1.85, 2.3.1.86, 2.3.1.179, 2.3.1.180), no gene assigned.
- NADPH + H+ + 3-oxohexadecanoyl-acp => NADP + R-3-hydroxypalmitoyl-acyl-carrierprotein- in the cytosol. (3R)-3-Hydroxypalmitoyl-[acyl-carrier-protein]:NADP+ oxidoreductase (EC 1.1.1.100, 2.3.1.85, 2.3.1.86), no gene assigned.
- R-3-hydroxypalmitoyl-acyl-carrierprotein- <=> H2O + (2E)-Hexadecenoyl-[acp] in the cytosol. (3R)-3-Hydroxypalmitoyl-[acyl-carrier-protein] hydro-lyase (EC 2.3.1.85, 2.3.1.86, 4.2.1.61), no gene assigned.
- NADH + H+ + (2E)-Hexadecenoyl-[acp] => NAD + hexadecanoyl-acp in the cytosol. Hexadecanoyl-[acyl-carrier protein]:malonyl-CoA (EC 1.3.1.9, 2.3.1.86), no gene assigned.
- NADPH + H+ + (2E)-Hexadecenoyl-[acp] => NADP + hexadecanoyl-acp in the cytosol. Hexadecanoyl-[acyl-carrier protein:malonyl-CoA (EC 1.3.1.10, 2.3.1.85), no gene assigned.
- NADPH + H+ + (2E)-Tetradecenoyl-[acp] => NADP + Myristoyl-ACP in the cytosol. Tetradecanoyl-[acyl-carrier protein]:malonyl-CoA (EC 1.3.1.10, 2.3.1.85), no gene assigned.
- H2O + Dodecanoyl-ACP => H+ + ddca + ACP in the cytosol. Dodecanoyl-[acyl-carrier-protein] hydrolase (EC 3.1.2.21, 3.1.2.14), no gene assigned.
- NADPH + H+ + (2E)-Dodecenoyl-[acp] => NADP + Dodecanoyl-ACP in the cytosol. Dodecanoyl-[acyl-carrier protein]: malonyl-CoA (EC 1.3.1.10, 2.3.1.85), no gene assigned.
- H2O + Decanoyl-ACP => H+ + Decanoate + ACP in the cytosol. fatty-acyl-ACP hydrolase (EC 3.1.2.14, 3.1.2.-), no gene assigned.
- NADPH + H+ + (2E)-Decenoyl-[acp] => NADP + Decanoyl-ACP in the cytosol. Decanoyl-[acyl-carrier protein]:malonyl-CoA (EC 1.3.1.10, 2.3.1.85), no gene assigned.
- H+ + Butyryl-ACP + Malonyl-acyl-carrierprotein- => CO2 + 3-Oxohexanoyl-[acp] + ACP in the cytosol. butyryl-[acyl-carrier protein]:malonyl-[acyl-carrier-protein] (EC 2.3.1.41, 2.3.1.85, 2.3.1.86, 2.3.1.179, 2.3.1.180), no gene assigned.
- NADPH + H+ + 3-Oxohexanoyl-[acp] => NADP + D-3-Hydroxyhexanoyl-[acp] in the cytosol. (3R)-3-Hydroxyhexanoyl-[acyl-carrier-protein]:NADP+ oxidoreductase (EC 1.1.1.100, 2.3.1.85, 2.3.1.86), no gene assigned.
- D-3-Hydroxyhexanoyl-[acp] <=> H2O + (2E)-Hexenoyl-[acp] in the cytosol. (3R)-3-Hydroxybutanoyl-[acyl-carrier-protein] hydro-lyase (EC 2.3.1.85, 2.3.1.86, 4.2.1.58), no gene assigned.
- NADH + H+ + (2E)-Hexenoyl-[acp] => NAD + Hexanoyl-ACP in the cytosol. Hexanoyl-[acyl-carrier protein]:malonyl-CoA (EC 1.3.1.9, 2.3.1.86), no gene assigned.
- H+ + Hexanoyl-ACP + Malonyl-acyl-carrierprotein- => CO2 + 3-oxooctanoyl-acp + ACP in the cytosol. hexanoyl-[acyl-carrier protein]:malonyl-[acyl-carrier-protein] (EC 2.3.1.41, 2.3.1.85, 2.3.1.86, 2.3.1.179, 2.3.1.180), no gene assigned.
- NADPH + H+ + 3-oxooctanoyl-acp => NADP + (R)-3-Hydroxyoctanoyl-[acyl-carrier protein] in the cytosol. (3R)-3-Hydroxyoctanoyl-[acyl-carrier-protein]:NADP+ oxidoreductase (EC 1.1.1.100, 2.3.1.85, 2.3.1.86), no gene assigned.
- (R)-3-Hydroxyoctanoyl-[acyl-carrier protein] <=> H2O + (2E)-Octenoyl-[acp] in the cytosol. (3R)-3-Hydroxybutanoyl-[acyl-carrier-protein] hydro-lyase (EC 2.3.1.85, 2.3.1.86, 4.2.1.58, 4.2.1.59, 4.2.1.61), no gene assigned.
- NADH + H+ + (2E)-Octenoyl-[acp] => NAD + Octanoyl-ACP in the cytosol. Octanoyl-[acyl-carrier protein]:malonyl-CoA (EC 1.3.1.9, 2.3.1.86), no gene assigned.
- H2O + Octanoyl-ACP => H+ + octanoate + ACP in the cytosol. fatty-acyl-ACP hydrolase (EC 3.1.2.14, 3.1.2.-), no gene assigned.
- NADPH + H+ + (2E)-Octenoyl-[acp] => NADP + Octanoyl-ACP in the cytosol. Octanoyl-[acyl-carrier protein]:malonyl-CoA (EC 1.3.1.10, 2.3.1.85), no gene assigned.
- NADPH + H+ + (2E)-Hexenoyl-[acp] => NADP + Hexanoyl-ACP in the cytosol. Hexanoyl-[acyl-carrier protein]:oxoacyl- and enoyl-reducing and (EC 1.3.1.10, 2.3.1.85), no gene assigned.
- H+ + Malonyl-acyl-carrierprotein- + Acetyl-ACP => CO2 + Acetoacetyl-ACP + ACP in the cytosol. Acyl-[acyl-carrier-protein]:malonyl-[acyl-carrier-protein] (EC 2.3.1.41, 2.3.1.85, 2.3.1.86, 2.3.1.179, 2.3.1.180), no gene assigned.
- NADP + (R)-3-Hydroxybutanoyl-[acyl-carrier protein] <=> NADPH + H+ + Acetoacetyl-ACP in the cytosol. (3R)-3-Hydroxybutanoyl-[acyl-carrier protein]:NADP+ oxidoreductase (EC 1.1.1.100, 2.3.1.85, 2.3.1.86), no gene assigned.
- ATP + CoA + H+ + Palmitate => PPi + AMP + Palmitoyl-CoA in the cytosol. Palmitate:CoA ligase (AMP-forming) (EC 6.2.1.3), no gene assigned.
- (R)-3-Hydroxybutanoyl-[acyl-carrier protein] <=> H2O + But-2-enoyl-[acyl-carrier protein] in the cytosol. (3R)-3-Hydroxybutanoyl-[acyl-carrier-protein] hydro-lyase (EC 4.2.1.58), no gene assigned.
- NADH + H+ + But-2-enoyl-[acyl-carrier protein] => NAD + Butyryl-ACP in the cytosol. Butyryl-[acyl-carrier protein]:malonyl-CoA (EC 1.3.1.9, 2.3.1.86), no gene assigned.
- NADPH + H+ + But-2-enoyl-[acyl-carrier protein] => NADP + Butyryl-ACP in the cytosol. Butyryl-[acyl-carrier protein]:malonyl-CoA (EC 1.3.1.10), no gene assigned.
- H2O + Octadecenoyl-ACP => H+ + Oleate + ACP in the cytosol. Oleoyl-[acyl-carrier-protein] hydrolase (EC 3.1.2.14), no gene assigned.
- NADPH + H+ + 3-Oxostearoyl-[acp] => NADP + 3-Hydroxystearoyl-[acp] in the cytosol. 3oxoacyl-acp reductase (c18:0) (EC 1.1.1.100), no gene assigned.
- H2O + (2E)-Octadecenoyl-[acp] => 3-Hydroxystearoyl-[acp] in the cytosol. 3hydroxyacyl-acp dehydratase (c18:0) (EC 4.2.1.-), no gene assigned.
- NADH + H+ + (2E)-Octadecenoyl-[acp] => NAD + Stearoyl-[acyl-carrier protein] in the cytosol. rxn07579 (EC 1.3.1.-), no gene assigned.
- H2O + Octadecanoyl-ACP => H+ + ocdca + ACP in the cytosol. fatty-acyl-ACP hydrolase (EC 3.1.2.14), no gene assigned.